Clusters of the STRING functional association network
Organism: Carnobacterium divergens

Mixed, incl. MucBP domain, and Extracellular matrix structural constituent: SBO16308.1, SBO16309.1, SBO16310.1, SBO16311.1, SBO16312.1
Mixed, incl. Fibrogen-binding domain 1, and Domain of unknown function DUF3324, C-terminal: SBO17362.1, SBO17363.1, SBO17364.1, SBO17365.1, SBO17366.1
Mixed, incl. Alpha/beta hydrolase of unknown function (DUF915), and NUDIX hydrolase, conserved site: SBO16555.1, SBO16556.1, SBO16557.1, csc1B-4, SBO16559.1, SBO16560.1
Mixed, incl. Chitin binding, and LytTR DNA-binding domain: chiA, chb, SBO16397.1, SBO16459.1, SBO16461.1, endOF, SBO16599.1, chbA, SBO17014.1, chiB, SBO17378.1, SBO17885.1, ltrA, SBO18119.1, SBO18120.1, SBO18400.1, CDIV41_40221, SBO18403.1
Mixed, incl. Chitin binding, and ANL, N-terminal domain: chiA, chb, SBO16397.1, SBO16459.1, SBO16461.1, SBO16599.1, SBO17014.1, chiB, SBO17378.1, SBO17885.1, ltrA
Chitin binding, and ANL, N-terminal domain: chiA, chb, SBO16397.1, SBO16461.1, chiB, SBO17378.1
Mixed, incl. Molecular transducer activity, and Response to pH: SBO16459.1, SBO16599.1, SBO17014.1, SBO17885.1, ltrA
Catalytic activity, acting on DNA, and DNA replication: dnaA, dnaN, yaaA, recF, gyrB, gyrA, ssbA, dnaC, uvrA, tadA, dnaX, holB, ung, dnaQ, exoA, ssb, recX, holA, uvrB, dnaE, recQ, dinG, nth, ebsB, parE, parC, SBO17801.1, dnaG, nfo, polC, SBO17929.1, sbcD, lexA, recJ, polA, SBO18187.1, rtbI, dinB, ruvB, ruvA, mutL, mutS-2, recA, topB, recN, ahrC, yqxC, ispA, xseB, xseA, nusB, yqhY, yqhT, uvrC
Catalytic activity, acting on DNA, and DNA replication: dnaA, dnaN, yaaA, recF, gyrB, gyrA, ssbA, dnaC, uvrA, tadA, dnaX, holB, ung, dnaQ, exoA, ssb, recX, holA, uvrB, dnaE, recQ, dinG, nth, ebsB, parE, parC, SBO17801.1, dnaG, nfo, polC, SBO17929.1, sbcD, lexA, recJ, polA, SBO18187.1, rtbI, dinB, ruvB, ruvA, mutL, mutS-2, recA, topB, uvrC
LytTR DNA-binding domain, and Quorum sensing: SBO18119.1, SBO18120.1, SBO18400.1, CDIV41_40221, SBO18403.1
DNA replication, and SOS response: dnaA, dnaN, yaaA, recF, gyrB, gyrA, ssbA, dnaC, uvrA, dnaX, holB, dnaQ, ssb, recX, holA, uvrB, dnaE, recQ, dinG, ebsB, parE, parC, SBO17801.1, dnaG, polC, SBO17929.1, sbcD, lexA, recJ, polA, SBO18187.1, rtbI, dinB, ruvB, ruvA, mutL, mutS-2, recA, topB, uvrC
Mixed, incl. Sodium:dicarboxylate symporter, and Domain of unknown function DUF3324, C-terminal: SBO16540.1, SBO16541.1, SBO16542.1, SBO16543.1, tcyP
DNA replication, and SOS response: dnaN, ssbA, dnaC, uvrA, dnaX, holB, dnaQ, ssb, recX, holA, uvrB, dnaE, recQ, dinG, ebsB, SBO17801.1, dnaG, polC, SBO17929.1, sbcD, lexA, recJ, polA, SBO18187.1, rtbI, dinB, ruvB, ruvA, mutL, mutS-2, recA, topB, uvrC
Mixed, incl. Putative pectate lyase-like adhesive domain, and Mga helix-turn-helix domain: SBO17171.1, SBO17172.1, SBO17176.1, SBO17177.1, SBO17178.1
Mixed, incl. SOS response, and 3-5 exonuclease activity: dnaN, uvrA, recX, uvrB, recQ, dinG, SBO17801.1, SBO17929.1, sbcD, lexA, recJ, polA, SBO18187.1, rtbI, dinB, ruvB, ruvA, mutL, mutS-2, recA, topB, uvrC
Mixed, incl. WxL domain surface cell wall-binding, and AI-2E family transporter: Uup, SBO17238.1, SBO17239.1, SBO17240.1, SBO17241.1, SBO17242.1, SBO17243.1, SBO17244.1, SBO17245.1, SBO17246.1, SBO17247.1, SBO17248.1, SBO17249.1, SBO17250.1, SBO17251.1, licT, SBO17254.1
WxL domain surface cell wall-binding, and Bacterial protein of unknown function (DUF916): SBO17240.1, SBO17241.1, SBO17242.1, SBO17243.1, SBO17244.1, SBO17245.1, SBO17246.1, SBO17247.1, SBO17248.1, SBO17249.1, SBO17250.1, SBO17251.1
WxL domain surface cell wall-binding: SBO17245.1, SBO17246.1, SBO17247.1, SBO17248.1, SBO17249.1
Mixed, incl. 3-5 exonuclease activity, and RecQ zinc-binding: dnaN, recQ, dinG, SBO17801.1, SBO17929.1, sbcD, recJ, polA, rtbI, ruvB, ruvA, mutL, mutS-2, topB
Mixed, incl. WxL domain, and Recombinase, conserved site: SBO16097.1, SBO16098.1, SBO16099.1, SBO16100.1, SBO16103.1, SBO16104.1, SBO16105.1, SBO16106.1, SBO16108.1, SBO16110.1, SBO16111.1
WxL domain, and LPXTG cell wall anchor domain: SBO16099.1, SBO16100.1, SBO16103.1, SBO16104.1, SBO16105.1, SBO16106.1
Mixed, incl. Prenyltransferase activity, and Oxidative phosphorylation: SBO16039.1, SBO16241.1, SBO16260.1, SBO16261.1, cydA, cydB, cydC, cydD, SBO16266.1, yumB, SBO16270.1, pgm-2, pip, SBO16575.1, SBO16576.1, SBO16577.1, SBO16780.1, SBO16996.1, SBO17031.1, SBO17045.1, gerCA, ndh, cad, apbE, ubiA, SBO17338.1, SBO17496.1, SBO17716.1, SBO18481.1
Mixed, incl. Prenyltransferase activity, and Oxidative phosphorylation: SBO16260.1, SBO16261.1, cydA, cydB, cydC, cydD, SBO16266.1, yumB, SBO17045.1, gerCA, ndh, cad, apbE, ubiA, SBO18481.1
Mixed, incl. RecQ zinc-binding, and Mismatch repair: dnaN, recQ, recJ, polA, rtbI, mutL, mutS-2, topB
Prenyltransferase activity, and FMN binding: SBO16266.1, SBO17045.1, gerCA, cad, apbE, ubiA, SBO18481.1
Cytochrome complex, and Sulfur compound transport: SBO16260.1, SBO16261.1, cydA, cydB, cydC, cydD
Mixed, incl. Phosphoprotein phosphatase activity, and YxeA-like superfamily: SBO16039.1, SBO16241.1, pip, SBO16575.1, SBO16576.1, SBO16577.1, SBO16780.1, SBO16996.1, SBO17031.1, SBO17338.1, SBO17496.1, SBO17716.1
Mixed, incl. Serine aminopeptidase, S33, and Prolyl oligopeptidase family: SBO16241.1, SBO16996.1, SBO17031.1, SBO17496.1, SBO17716.1
Mixed, incl. VanZ-like, and YebC-like: yrbC, SBO18357.1, SBO18358.1, SBO18359.1, SBO18360.1, SBO18361.1
Mixed, incl. Zinc-binding dehydrogenase, and WxL domain surface cell wall-binding: SBO16517.1, SBO16518.1, SBO16520.1, SBO16521.1, SBO16522.1, SBO16523.1, SBO16526.1, cryZ, SBO16528.1, SBO16529.1
WxL domain surface cell wall-binding: SBO16517.1, SBO16518.1, SBO16520.1, SBO16521.1, SBO16522.1
Mixed, incl. SDR-like Ig domain, and dGTPase activity: SBO18592.1, SBO18593.1, SBO18594.1, SBO18596.1, SBO18597.1, SBO18598.1, SBO18599.1, SBO18600.1, SBO18602.1, SBO18603.1, SBO18604.1
Mixed, incl. Acyltransferase family, and Collagen binding domain: SBO18596.1, SBO18597.1, SBO18598.1, SBO18599.1, SBO18600.1
Mixed, incl. Dioxygenase, and Protein of unknown function DUF896: ycaM, SBO16334.1, ydfO, yvcT, ywrF, SBO16604.1, mhqA, ykcA, ptsA, SBO16610.1, SBO16790.1, SBO16791.1, ampS, SBO16924.1, SBO16925.1, SBO18051.1, SBO18052.1
Mixed, incl. Dioxygenase, and Protein of unknown function DUF896: ycaM, SBO16334.1, ydfO, yvcT, ywrF, SBO16604.1, mhqA, ykcA, ptsA, SBO16610.1, SBO16791.1
Dioxygenase, and Oxidoreductase activity, acting on the CH-NH group of donors: ywrF, SBO16604.1, mhqA, ykcA, SBO16791.1
Mixed, incl. Tetracyclin repressor-like, C-terminal domain superfamily, and Aminopeptidase: ampS, SBO16924.1, SBO16925.1, SBO18051.1, SBO18052.1
Mixed, incl. Iron ion transport, and ABC transporter, permease protein, BtuC-like: SBO16064.1, SBO16065.1, fecE, SBO16067.1, SBO17054.1, CDIV41_280047, SBO17372.1, isdG, SBO17374.1, yycB, srtB, fhuC, isdF, isdE, svpA, isdC, SBO18203.1, SBO18204.1, yclQ, yclP, yclO, yclN, SBO18209.1
Mixed, incl. ABC transporter, permease protein, BtuC-like, and Iron ion transport: SBO16064.1, SBO16065.1, fecE, SBO16067.1, SBO17054.1, srtB, fhuC, isdF, isdE, svpA, isdC, SBO18203.1, SBO18204.1, yclQ, yclP, yclO, yclN, SBO18209.1
Mixed, incl. NEAT domain, and Heme transport: srtB, fhuC, isdF, isdE, svpA, isdC
